L-proline biosynthesis in Tsuneonella aeria

Class: Amino-acid biosynthesis. Proteins placed by automatic annotation (unreviewed entries).

Sub-pathway: L-glutamate 5-semialdehyde from L-glutamate
Step 1 of 2: glutamate 5-kinase (EC 2.7.2.11). Genes: proB (GRI40_04950, A0A6I4TEK0)
  L-glutamate + ATP = L-glutamyl 5-phosphate + ADP [RHEA:14877]
Step 2 of 2: glutamate-5-semialdehyde dehydrogenase (EC 1.2.1.41). Genes: proA (GRI40_09620, A0A6I4TE13)
  L-glutamate 5-semialdehyde + phosphate + NADP(+) = L-glutamyl 5-phosphate + NADPH + H(+) [RHEA:19541]

Sub-pathway: L-proline from L-glutamate 5-semialdehyde
Step 1 of 1: pyrroline-5-carboxylate reductase (EC 1.5.1.2). Genes: proC (GRI40_04975, A0A6I4TCS9)
  L-proline + NADP(+) = (S)-1-pyrroline-5-carboxylate + NADPH + 2 H(+) [RHEA:14109]
  L-proline + NAD(+) = (S)-1-pyrroline-5-carboxylate + NADH + 2 H(+) [RHEA:14105]
